# Glutathione metabolism - Mesitornis unicolor (brown roatelo)
KEGG pathway mui00480
Organism: Mesitornis unicolor (brown roatelo) (Eukaryotes > Animals > Birds > other Neoaves)
Derived from the reference map by orthology, which does not show that the pathway is active here.
Class: Metabolism > Metabolism of other amino acids

[Glutathione biosynthesis, glutamate => glutathione (module M00118, complete in this genome)]
1. L-Glutamate => gamma-L-Glutamyl-L-cysteine. ATP + L-Glutamate + L-Cysteine <=> ADP + Orthophosphate + gamma-L-Glutamyl-L-cysteine (R00894, EC 6.3.2.2). Catalysed by glutamate---cysteine ligase catalytic subunit: GCLC (104546698); glutamate---cysteine ligase regulatory subunit: GCLM (104542994).
2. gamma-L-Glutamyl-L-cysteine => Glutathione. ATP + gamma-L-Glutamyl-L-cysteine + Glycine <=> ADP + Orthophosphate + Glutathione (R00497, EC 6.3.2.3). Catalysed by glutathione synthase: GSS (104545671).

[Further reactions]
* gamma-L-Glutamyl-L-cysteine => L-Cysteine + 5-Oxoproline. gamma-L-Glutamyl-L-cysteine <=> 5-Oxoproline + L-Cysteine (R02743, EC 4.3.2.9). Catalysed by gamma-glutamylcyclotransferase: GGCT (104535429).
* NADPH + Glutathione disulfide => NADP+ + Glutathione. 2 Glutathione + NADP+ <=> Glutathione disulfide + NADPH + H+ (R00115, EC 1.8.1.7). Catalysed by glutathione reductase (NADPH): GSR (104539243).
* Glutathione => Glutathione disulfide. Hydrogen peroxide + 2 Glutathione <=> Glutathione disulfide + 2 H2O (R00274, EC 1.11.1.9). Catalysed by glutathione peroxidase: GPX8 (104538010), 104547543, GPX3 (104536230), GPX2 (104548503), GPX7 (104548904).
* Glutathione => Cys-Gly + L-Glutamate. Glutathione + H2O <=> Cys-Gly + L-Glutamate (R00494, EC 3.4.19.13). Catalysed by gamma-glutamyltranspeptidase / glutathione hydrolase: GGT7 (104533912); gamma-glutamyltranspeptidase / glutathione hydrolase / leukotriene-C4 hydrolase: GGT1 (104536060), GGT5 (104536062).
* Cys-Gly => Glycine + L-Cysteine. Cys-Gly + H2O <=> L-Cysteine + Glycine (R00899, EC 3.4.11.1). Catalysed by cytosol aminopeptidase: LAP3 (104533165).
* Glutathione + L-Amino acid => (5-L-Glutamyl)-L-amino acid + Cys-Gly. Glutathione + L-Amino acid <=> Cys-Gly + (5-L-Glutamyl)-L-amino acid (R01262, EC 2.3.2.2). Catalysed by gamma-glutamyltranspeptidase / glutathione hydrolase: GGT7; gamma-glutamyltranspeptidase / glutathione hydrolase / leukotriene-C4 hydrolase: GGT1, GGT5.
* (5-L-Glutamyl)-L-amino acid <=> 5-Oxoproline + L-Amino acid (R03749, EC 4.3.2.9). Catalysed by gamma-glutamylcyclotransferase: GGCT.
* Glutathione => Glutathione disulfide. Insulin + 2 Glutathione <=> Reduced insulin + Glutathione disulfide (R02824, EC 1.8.4.2). Catalysed by protein-disulfide reductase (glutathione): TXNDC12 (104538624).
* Glutathione => Glutathione disulfide. Lipid hydroperoxide + 2 Glutathione <=> Lipid + Glutathione disulfide + 2 H2O (R03167, EC 1.11.1.12). Catalysed by phospholipid-hydroperoxide glutathione peroxidase: GPX4 (104535977).
* RX + Glutathione => R-S-Glutathione. RX + Glutathione <=> Halide + R-S-Glutathione (R03522, EC 2.5.1.18). Catalysed by glutathione S-transferase: 104545201, 104545202, GSTO1 (104540158), 104545413, 104547064, 104533632, MGST3 (104543236), MGST1 (104543322), MGST2 (104543874); prostaglandin-H2 D-isomerase / glutathione transferase: HPGDS (104534401); glutathione S-transferase kappa 1: GSTK1 (104534429); glutathione transferase: LANCL1 (104539289).
* R-S-Glutathione => R-S-Cysteinylglycine + L-Glutamate. R-S-Glutathione + H2O <=> R-S-Cysteinylglycine + L-Glutamate (R03916, EC 2.3.2.2). Catalysed by gamma-glutamyltranspeptidase / glutathione hydrolase: GGT7; gamma-glutamyltranspeptidase / glutathione hydrolase / leukotriene-C4 hydrolase: GGT1, GGT5.
* R-S-Cysteinylglycine => S-Substituted L-cysteine + Glycine. R-S-Cysteinylglycine + H2O <=> S-Substituted L-cysteine + Glycine (R04951, EC 3.4.11.1). Catalysed by cytosol aminopeptidase: LAP3.
* Glutathione => Glutathione disulfide. Protein dithiol + Glutathione disulfide <=> Protein disulfide + 2 Glutathione (R03915, EC 1.8.4.2). Catalysed by protein-disulfide reductase (glutathione): TXNDC12.
* Glutathione <=> Cys-Gly + 5-Oxoproline (R11861, EC 4.3.2.7). Catalysed by glutathione-specific gamma-glutamylcyclotransferase: CHAC2 (104542388), CHAC1 (104548069).
* Glutathione => Glutathione disulfide. 2 Glutathione + ROOH <=> Glutathione disulfide + H2O + ROH (R12578, EC 1.11.1.27). Catalysed by peroxiredoxin 6: PRDX6 (104545304).
* Spermidine => Spermine. S-Adenosylmethioninamine + Spermidine <=> 5'-Methylthioadenosine + Spermine (R02869, EC 2.5.1.22). Catalysed by spermine synthase: SMS (104545999).
* Tryparedoxin => Tryparedoxin disulfide. 2'-Deoxyribonucleoside diphosphate + Tryparedoxin disulfide + H2O <=> Ribonucleoside diphosphate + Tryparedoxin (R08363, EC 1.17.4.1). Catalysed by ribonucleoside-diphosphate reductase subunit M1: RRM1 (104537353); ribonucleoside-diphosphate reductase subunit M2: 104534134, RRM2 (104534312).
* Trypanothione => Trypanothione disulfide. 2'-Deoxyribonucleoside diphosphate + Trypanothione disulfide + H2O <=> Ribonucleoside diphosphate + Trypanothione (R08364, EC 1.17.4.1). Catalysed by ribonucleoside-diphosphate reductase subunit M1: RRM1; ribonucleoside-diphosphate reductase subunit M2: 104534134, RRM2.
* NADP+ => NADPH. Isocitrate + NADP+ <=> 2-Oxoglutarate + CO2 + NADPH + H+ (R00267, EC 1.1.1.42). Catalysed by isocitrate dehydrogenase: IDH1 (104545219).
* NADP+ => NADPH. 6-Phospho-D-gluconate + NADP+ <=> D-Ribulose 5-phosphate + CO2 + NADPH + H+ (R01528, EC 1.1.1.44). Catalysed by 6-phosphogluconate dehydrogenase: PGD (104539817).
* L-Ornithine => Putrescine. L-Ornithine <=> Putrescine + CO2 (R00670, EC 4.1.1.17). Catalysed by ornithine decarboxylase: ODC1 (104534464).
* Putrescine => Spermidine. S-Adenosylmethioninamine + Putrescine <=> 5'-Methylthioadenosine + Spermidine (R01920, EC 2.5.1.16). Catalysed by spermidine synthase: SRM (104534750).
* Cadaverine => Aminopropylcadaverine. S-Adenosylmethioninamine + Cadaverine <=> 5'-Methylthioadenosine + Aminopropylcadaverine (R08359, EC 2.5.1.16). Catalysed by spermidine synthase: SRM.

[Modules complete in this genome]
* Glutathione biosynthesis, glutamate => glutathione (M00118)
